Organism: Pisum sativum
Source: MapMan bin assignment (PLAZA 5.0)

Genes assigned to this bin (1):
- Psat6g142440

MapMan bin: Phytohormone action > signalling peptides > NCRP (non-cysteine-rich-peptide) category > CLE-TDIF-peptide activity > TDIF-peptide receptor (PXY)
Identifier: 11.10.1.9.2
Parent bin: Phytohormone action > signalling peptides > NCRP (non-cysteine-rich-peptide) category > CLE-TDIF-peptide activity
